Menaquinone biosynthesis in Microbacterium testaceum StLB037

Genome GCF_000202635.1 (Actinomycetota); 9 of 12 orthologous groups present.

- MenF, Isochorismate synthase (COG1169; EC 5.4.4.2): MTES_RS11550 (WP_050901865.1, 404 aa)
  chorismate = isochorismate
- MenD, 2-succinyl-5-enolpyruvyl-6-hydroxy-3-cyclohexene-1-carboxylate synthase (COG1165; EC 2.2.1.9): MTES_RS11540 (WP_013585438.1, 597 aa)
  isochorismate + 2-oxoglutarate + H(+) = 5-enolpyruvoyl-6-hydroxy-2-succinyl-cyclohex-3-ene-1-carboxylate + CO2
- MenH, 2-succinyl-6-hydroxy-2,4-cyclohexadiene-1-carboxylate synthase (COG0596; EC 4.2.99.20): MTES_RS00685 (WP_013583230.1, 265 aa), MTES_RS02295 (WP_013583561.1, 305 aa), MTES_RS02345 (WP_013583571.1, 238 aa), MTES_RS02615 (WP_013583627.1, 884 aa), MTES_RS03650 (WP_013583837.1, 314 aa), MTES_RS03980 (WP_013583909.1, 307 aa), MTES_RS04060 (WP_013583926.1, 278 aa), MTES_RS04980 (WP_013584114.1, 320 aa), MTES_RS06910 (WP_013584506.1, 357 aa), MTES_RS07875 (WP_013584703.1, 278 aa), MTES_RS07920 (WP_013584712.1, 238 aa), MTES_RS08310 (WP_013584795.1, 260 aa), MTES_RS09635 (WP_013585062.1, 388 aa), MTES_RS10730 (WP_013585274.1, 464 aa), MTES_RS11360 (WP_013585401.1, 370 aa), MTES_RS12775 (WP_013585684.1, 296 aa), MTES_RS13880 (WP_013585900.1, 251 aa), MTES_RS15725 (WP_043361567.1, 294 aa), MTES_RS16705 (WP_013586459.1, 240 aa), MTES_RS17910 (WP_013586695.1, 270 aa), MTES_RS17955 (WP_013586704.1, 290 aa), MTES_RS18015 (WP_013586716.1, 237 aa)
  5-enolpyruvoyl-6-hydroxy-2-succinyl-cyclohex-3-ene-1-carboxylate = (1R,6R)-6-hydroxy-2-succinyl-cyclohexa-2,4-diene-1-carboxylate + pyruvate
- MenE/FadK, O-succinylbenzoic acid-CoA ligase (COG0318; EC 6.2.1.26): MTES_RS02615 (WP_013583627.1, 884 aa), MTES_RS05340 (WP_013584184.1, 528 aa), MTES_RS09480 (WP_013585031.1, 359 aa), MTES_RS10425 (WP_013585216.1, 512 aa), MTES_RS11520 (WP_013585434.1, 383 aa), MTES_RS13390 (WP_043361447.1, 1312 aa), MTES_RS16275 (WP_013586379.1, 559 aa), MTES_RS17085 (WP_013586534.1, 563 aa)
  2-succinylbenzoate + ATP + CoA = 2-succinylbenzoyl-CoA + AMP + diphosphate
- MenB, 1,4-dihydroxy-2-naphthoyl-CoA synthase (COG0447; EC 4.1.3.36): MTES_RS11515 (WP_013585433.1, 300 aa)
  2-succinylbenzoyl-CoA + H(+) = 1,4-dihydroxy-2-naphthoyl-CoA + H2O
- FadM, 1,4-dihydroxy-2-naphthoyl-CoA hydrolase (COG0824; EC 3.1.2.28): MTES_RS09515 (WP_013585038.1, 186 aa), MTES_RS16375 (WP_013586398.1, 178 aa)
  1,4-dihydroxy-2-naphthoyl-CoA + H2O = 1,4-dihydroxy-2-naphthoate + CoA + H(+)
- MenA, 1,4-dihydroxy-2-naphthoate polyprenyltransferase (COG1575; EC 2.5.1.74): MTES_RS11525 (WP_013585435.1, 323 aa)
  an all-trans-polyprenyl diphosphate + 1,4-dihydroxy-2-naphthoate + H(+) = a 2-demethylmenaquinol + CO2 + diphosphate
- Add, 6-amino-6-deoxyfutalosine deaminase (COG1816; EC 3.5.4.40): MTES_RS03010 (WP_050901829.1, 368 aa)
  6-amino-6-deoxyfutalosine + H2O + H(+) = futalosine + NH4(+)
- MtnN, Futalosine hydrolase (COG0775; EC 3.2.2.26): MTES_RS11315 (WP_013585391.1, 185 aa)
  futalosine + H2O = dehypoxanthine futalosine + hypoxanthine
Not found in this genome: MenC (COG1441), MqnA (COG1427), MqnD (COG2107)
